Pathway: D-Amino acid metabolism - Rhizobium tumorigenes
KEGG pathway rtu00470
Organism: Rhizobium tumorigenes (Prokaryotes > Bacteria > Alphaproteobacteria > Rhizobium)
Derived from the reference map by orthology, which does not show that the pathway is active here.
Class: Metabolism > Metabolism of other amino acids

Hydroxyproline degradation, trans-4-hydroxy-L-proline => 2-oxoglutarate (module M00948, partly present):
1) Hydroxyproline <=> cis-4-Hydroxy-D-proline. Reaction R03296. No gene is listed for this step.
2) cis-4-Hydroxy-D-proline => 1-Pyrroline-4-hydroxy-2-carboxylate. Reaction R11428. No gene is listed for this step.
3) 1-Pyrroline-4-hydroxy-2-carboxylate => 2,5-Dioxopentanoate. 1-Pyrroline-4-hydroxy-2-carboxylate + H2O <=> 2,5-Dioxopentanoate + Ammonia (R02280, EC 3.5.4.22). Catalysed by 1-pyrroline-4-hydroxy-2-carboxylate deaminase: PR017_27015.
4) 2,5-Dioxopentanoate => 2-Oxoglutarate. 2,5-Dioxopentanoate + NADP+ + H2O <=> 2-Oxoglutarate + NADPH + H+ (R00264, EC 1.2.1.26). Catalysed by 2,5-dioxopentanoate dehydrogenase: PR017_12970.

Further reactions:
  D-Ornithine <=> 5-Amino-2-oxopentanoic acid. D-Ornithine + 2-Oxo acid <=> 5-Amino-2-oxopentanoic acid + D-Amino acid (R02459, EC 2.6.1.21). Catalysed by D-alanine transaminase: PR017_27065.
  D-Arginine <=> 5-Guanidino-2-oxopentanoate. D-Arginine + 2-Oxo acid <=> 5-Guanidino-2-oxopentanoate + D-Amino acid (R02924, EC 2.6.1.21). Catalysed by D-alanine transaminase: PR017_27065.
  L-Alanine <=> D-Alanine (R00401, EC 5.1.1.1). Catalysed by alanine racemase: alr (PR017_04225), alr (PR017_18070).
  D-Alanine <=> Pyruvate. D-Alanine + 2-Oxoglutarate <=> Pyruvate + D-Glutamate (R01148, EC 2.6.1.21). Catalysed by D-alanine transaminase: PR017_27065.
  D-Alanine => D-Alanyl-D-alanine. ATP + 2 D-Alanine <=> ADP + Orthophosphate + D-Alanyl-D-alanine (R01150, EC 6.3.2.4). Catalysed by D-alanine-D-alanine ligase: PR017_03225, PR017_09205.
  D-Alanine <=> Pyruvate. D-Amino acid + Pyruvate <=> 2-Oxo acid + D-Alanine (R01344, EC 2.6.1.21). Catalysed by D-alanine transaminase: PR017_27065.
  D-Glutamine => D-Glutamate. D-Glutamine + H2O <=> D-Glutamate + Ammonia (R01579, EC 3.5.1.2). Catalysed by glutaminase: PR017_07570; phosphoribosylformylglycinamidine synthase subunit PurQ / glutaminase: purQ (PR017_07495).
  D-Glutamate => UDP-N-acetylmuramoyl-L-alanyl-D-glutamate. ATP + UDP-N-acetylmuramoyl-L-alanine + D-Glutamate <=> ADP + Orthophosphate + UDP-N-acetylmuramoyl-L-alanyl-D-glutamate (R02783, EC 6.3.2.9). Catalysed by UDP-N-acetylmuramoylalanine--D-glutamate ligase: murD (PR017_09240).
  N-Acetyl-D-glutamate <=> N-Acetyl-L-glutamate (R13097, EC 5.1.1.25). Catalysed by L-Ala-D/L-Glu epimerase / N-acetyl-D-glutamate racemase: PR017_07805.
  L-Glutamate <=> D-Glutamate (R00260, EC 5.1.1.3). Catalysed by glutamate racemase: murI (PR017_07595).
  D-Phenylalanine <=> Phenylpyruvate. D-Phenylalanine + 2-Oxoglutarate <=> Phenylpyruvate + D-Glutamate (R01582, EC 2.6.1.21). Catalysed by D-alanine transaminase: PR017_27065.
  LL-2,6-Diaminoheptanedioate <=> meso-2,6-Diaminoheptanedioate (R02735, EC 5.1.1.7). Catalysed by diaminopimelate epimerase: dapF (PR017_14635).
  meso-2,6-Diaminoheptanedioate => L-Lysine. meso-2,6-Diaminoheptanedioate <=> L-Lysine + CO2 (R00451, EC 4.1.1.20). Catalysed by diaminopimelate decarboxylase: lysA (PR017_13890).
  D-Lysine => 6-Amino-2-oxohexanoate. D-Lysine + 2-Oxo acid <=> 6-Amino-2-oxohexanoate + D-Amino acid (R02851, EC 2.6.1.21). Catalysed by D-alanine transaminase: PR017_27065.
